MapMan bin: Enzyme classification > EC_1 oxidoreductases > EC_1.10 oxidoreductase acting on diphenol or related substance as donor
Species: Acer truncatum
Database: MapMan bin assignment (PLAZA 5.0)
Identifier: 50.1.10
Parent bin: Enzyme classification > EC_1 oxidoreductases

Genes assigned to this bin (43):
- Atru.chr13.1901
- Atru.chr11.1539
- Atru.chr9.2140
- Atru.chr8.586
- Atru.chr12.111
- Atru.chr3.437
- Atru.chr9.1385
- Atru.chr10.2249
- Atru.chr8.2204
- Atru.chr9.2139
- Atru.chr4.238
- Atru.chr2.2874
- Atru.chr8.2159
- Atru.chr2.2951
- Atru.chr11.396
- Atru.chr1.4134
- Atru.chr13.1931
- Atru.chr12.888
- Atru.chr13.1902
- Atru.chr8.2117
- Atru.chr3.438
- Atru.chr8.1997
- Atru.chr3.4120
- Atru.chr2.290
- Atru.chr4.237
- Atru.chr1.706
- Atru.chr11.657
- Atru.chr5.3483
- Atru.chr13.1977
- Atru.chr13.281
- Atru.chr13.1920_Atru.chr13.1922
- Atru.chr6.3206
- Atru.chr1.911
- Atru.chr3.602
- Atru.chr3.2887
- Atru.chr13.1934
- Atru.chr1.4135
- Atru.chr13.179
- Atru.chr13.1932
- Atru.chr3.3768
- Atru.chr5.702
- Atru.chr8.174
- Atru.chr3.3771
